A KEGG organism pathway
Organism: Streptomyces noursei ZPM (Prokaryotes > Bacteria > Actinomycetota > Streptomyces)
Genes are placed on KEGG's reference pathway by orthology. The organism may not use every step.

Reactions
- Geranylgeranyl diphosphate => Prephytoene diphosphate. 2 Geranylgeranyl diphosphate <=> Diphosphate + Prephytoene diphosphate (R02065, EC 2.5.1.32). Catalysed by 15-cis-phytoene synthase: SAZ_35215.
- Prephytoene diphosphate => 15-cis-Phytoene. Prephytoene diphosphate <=> Diphosphate + 15-cis-Phytoene (R04218, EC 2.5.1.32). Catalysed by 15-cis-phytoene synthase: SAZ_35215.
- Prephytoene diphosphate => 15-cis-Phytoene. Prephytoene diphosphate <=> all-trans-Phytoene + Diphosphate (R07270, EC 2.5.1.32). Catalysed by 15-cis-phytoene synthase: SAZ_35215.

Compounds on the reference map, across all species
Geranylgeranyl diphosphate; trans,trans-Farnesyl diphosphate; beta-Carotene; Prephytoene diphosphate; Presqualene diphosphate; all-trans-Phytoene; all-trans-Phytofluene; 15-cis-Phytoene; all-trans-zeta-Carotene; all-trans-Neurosporene; Lycopene; alpha-Carotene; beta-Zeacarotene; gamma-Carotene; Abscisate; Zeaxanthin; Antheraxanthin; Astaxanthin; Canthaxanthin; Capsanthin; Capsorubin; delta-Carotene; Zeinoxanthin; beta-Cryptoxanthin; Echinenone; Lutein; Neoxanthin; Neurosporaxanthin; Torulene; Violaxanthin; Strigol; Phaseic acid; 9'-cis-Neoxanthin; 9-cis-Violaxanthin; Xanthoxin; Xanthoxic acid; Abscisic aldehyde; Abscisic alcohol; 8'-Hydroxyabscisate; 9,9'-dicis-zeta-Carotene; 7,9,7',9'-tetracis-Lycopene; 1'-Hydroxy-gamma-carotene; 1'-Hydroxytorulene; 1'-Hydroxy-gamma-carotene glucoside; 1'-Hydroxy-gamma-carotene glucoside ester; 3,4-Dehydrolycopene; 3,4-Dehydrorhodopin; Anhydrorhodovibrin; Rhodovibrin; Hydroxyspirilloxanthin; Spirilloxanthin; 2-Ketospirilloxanthin; 2,2'-Diketospirilloxanthin; 3,4-Dihydroanhydrorhodovibrin; 3',4'-Dihydrorhodovibrin; 3,4,3',4'-Tetrahydrospirilloxanthin; Chloroxanthin; 3,4-Dihydrospheroidene; Demethylspheroidene; Spheroidene; Hydroxyspheroidene; Spheroidenone; Hydroxyspheroidenone; Chlorobactene; Hydroxychlorobactene; Hydroxychlorobactene glucoside; Hydroxychlorobactene glucoside ester; (2'S)-Deoxymyxol 2'-(2,4-di-O-methyl-alpha-L-fucoside); (3R,2'S)-Myxol 2'-(2,4-di-O-methyl-alpha-L-fucoside); (2'S)-Deoxymyxol 2'-alpha-L-fucoside; (3R,2'S)-Myxol 2'-alpha-L-fucoside; (3S,2'S)-4-Ketomyxol 2'-alpha-L-fucoside; Isorenieratene; 3'-Hydroxyechinenone; 3-Hydroxyechinenone; Phoenicoxanthin; Adonixanthin; Zeaxanthin diglucoside; Abscisic acid glucose ester; Dihydrophaseic acid; alpha-Cryptoxanthin; Thermocryptoxanthin; Thermozeaxanthin; Thermobiszeaxanthin; 4,4'-Diapophytoene; 4,4'-Diaponeurosporene; 4,4'-Diaponeurosporenic acid; Glucosyl-4,4'-diaponeurosporenoate; Staphyloxanthin; Rhodopinal; Rhodopinal glucoside; (2S,2'S)-Oscillol; (2S,2'S)-Oscillol 2,2'-di(alpha-L-fucoside); epsilon-Carotene; R.g.-Keto I; R.g.-Keto III; Thiothece-474; Okenone; Caloxanthin; Nostoxanthin; 7,8-Dihydro-beta-carotene; beta-Isorenieratene; Astaxanthin diester; Strigolactone ABC-rings; 5-Deoxystrigol; 7,9,9'-tricis-Neurosporene; 9,15,9'-tricis-zeta-Carotene; 15,9'-dicis-Phytofluene; 1-Hydroxy-1,2-dihydrolycopene; 4,4'-Diapolycopene; 4,4'-Diapolycopenedial; 4'-Apo-beta,psi-caroten-4'-al; 9-cis-beta-Carotene; 9-cis-10'-Apo-beta-carotenal; Carlactone; 4,4'-Diapolycopene-4,4'-dioate; Dihydroisopentenyldehydrorhodopin; Isopentenyldehydrorhodopin; Dihydrobisanhydrobacterioruberin; 1'-Hydroxy-1',2'-dihydro-beta,psi-caroten-4'-one; Bisanhydrobacterioruberin; Monoanhydrobacterioruberin; Bacterioruberin

The pathway described above: Carotenoid biosynthesis - Streptomyces noursei ZPM
KEGG pathway sall00906
Class: Metabolism > Metabolism of terpenoids and polyketides

Related pathways
- Terpenoid backbone biosynthesis
